IMP biosynthesis via de novo pathway in Brassica oleracea var. oleracea

Class: Purine metabolism. Proteins placed by automatic annotation (unreviewed entries).

Sub-pathway: 5-amino-1-(5-phospho-D-ribosyl)imidazole-4-carboxamide from 5-amino-1-(5-phospho-D-ribosyl)imidazole-4-carboxylate
Step 1 of 2: phosphoribosylaminoimidazolesuccinocarboxamide synthase (EC 6.3.2.6). Genes: Bo1g108260 (A0A0D3ABW7), Bo3g077330 (A0A0D3BCH8)
  5-amino-1-(5-phospho-D-ribosyl)imidazole-4-carboxylate + L-aspartate + ATP = (2S)-2-[5-amino-1-(5-phospho-beta-D-ribosyl)imidazole-4-carboxamido]succinate + ADP + phosphate + 2 H(+) [RHEA:22628]
Step 2 of 2: adenylosuccinate lyase (EC 4.3.2.2). Genes: Bo3g157010 (A0A0D3BK99), Bo7g106000 (A0A0D3DEV2)
  N(6)-(1,2-dicarboxyethyl)-AMP = fumarate + AMP [RHEA:16853]
  (2S)-2-[5-amino-1-(5-phospho-beta-D-ribosyl)imidazole-4-carboxamido]succinate = 5-amino-1-(5-phospho-beta-D-ribosyl)imidazole-4-carboxamide + fumarate [RHEA:23920]
Step 2 of 2: adenylosuccinate lyase (EC 4.3.2.2). Genes: Bo1g019590 (A0A0D3A438)
  (2S)-2-[5-amino-1-(5-phospho-beta-D-ribosyl)imidazole-4-carboxamido]succinate = 5-amino-1-(5-phospho-beta-D-ribosyl)imidazole-4-carboxamide + fumarate [RHEA:23920]
  N(6)-(1,2-dicarboxyethyl)-AMP = fumarate + AMP [RHEA:16853]

Sub-pathway: N(1)-(5-phospho-D-ribosyl)glycinamide from 5-phospho-alpha-D-ribose 1-diphosphate
Step 1 of 2: amidophosphoribosyltransferase (EC 2.4.2.14). Genes: Bo1g002210 (A0A0D3A0U4), Bo1g006990 (A0A0D3A1X3), Bo7g017550 (A0A0D3D3Q7)
  5-phospho-beta-D-ribosylamine + L-glutamate + diphosphate = 5-phospho-alpha-D-ribose 1-diphosphate + L-glutamine + H2O [RHEA:14905]
Step 2 of 2: phosphoribosylamine--glycine ligase (EC 6.3.4.13). Genes: Bo5g010270 (A0A0D3C8V9), Bo8g058900 (A0A0D3DNS2)
  5-phospho-beta-D-ribosylamine + glycine + ATP = N(1)-(5-phospho-beta-D-ribosyl)glycinamide + ADP + phosphate + H(+) [RHEA:17453]

Sub-pathway: N(2)-formyl-N(1)-(5-phospho-D-ribosyl)glycinamide from N(1)-(5-phospho-D-ribosyl)glycinamide (10-formyl THF route)
Step 1 of 1: phosphoribosylglycinamide formyltransferase 1 (EC 2.1.2.2). Genes: Bo5g065820 (A0A0D3CF47)
  N(1)-(5-phospho-beta-D-ribosyl)glycinamide + (6R)-10-formyltetrahydrofolate = N(2)-formyl-N(1)-(5-phospho-beta-D-ribosyl)glycinamide + (6S)-5,6,7,8-tetrahydrofolate + H(+) [RHEA:15053]

Sub-pathway: 5-amino-1-(5-phospho-D-ribosyl)imidazole from N(2)-formyl-N(1)-(5-phospho-D-ribosyl)glycinamide
Step 1 of 2: phosphoribosylformylglycinamidine synthase (EC 6.3.5.3). Genes: Bo6g087120 (A0A0D3CWP9), Bo6g118590 (A0A0D3D0L4)
  N(2)-formyl-N(1)-(5-phospho-beta-D-ribosyl)glycinamide + L-glutamine + ATP + H2O = 2-formamido-N(1)-(5-O-phospho-beta-D-ribosyl)acetamidine + L-glutamate + ADP + phosphate + H(+) [RHEA:17129]
Step 2 of 2: phosphoribosylformylglycinamidine cyclo-ligase (EC 6.3.3.1). Genes: Bo6g068490 (A0A0D3CTX7), Bo8g087320 (A0A0D3DT77)
  2-formamido-N(1)-(5-O-phospho-beta-D-ribosyl)acetamidine + ATP = 5-amino-1-(5-phospho-beta-D-ribosyl)imidazole + ADP + phosphate + H(+) [RHEA:23032]

Not placed at a step:
Other members. Genes: Bo4g039060 (A0A0D3BRY6), Bo5g104890 (A0A0D3CHT3), Bo8g083320 (A0A0D3DSX4)
